Tricarboxylic acid cycle in Chryseobacterium formosense

Class: Carbohydrate metabolism. Proteins placed by automatic annotation (unreviewed entries).

Sub-pathway: (S)-malate from fumarate
Step 1 of 1: fumarate hydratase (EC 4.2.1.2). Genes: fumC (IX39_14075, A0A085Z294)
  (S)-malate = fumarate + H2O [RHEA:12460]

Sub-pathway: oxaloacetate from (S)-malate (quinone route)
Step 1 of 1: malate dehydrogenase (quinone) (EC 1.1.5.4). Genes: mqo (IX39_05145, A0A085Z6J1)
  (S)-malate + a quinone = a quinol + oxaloacetate [RHEA:46012]

Sub-pathway: isocitrate from oxaloacetate
Step 1 of 2: citrate synthase (unknown stereospecificity) (EC 2.3.3.16); citrate (Si)-synthase (EC 2.3.3.1). Genes: gltA (IX39_15275, A0A085Z2W3)
  oxaloacetate + acetyl-CoA + H2O = citrate + CoA + H(+) [RHEA:16845]
Step 2 of 2: aconitate hydratase (EC 4.2.1.3). Genes: IX39_01190 (A0A085Z4F8)
  citrate = D-threo-isocitrate [RHEA:10336]

Sub-pathway: succinate from succinyl-CoA (ligase route)
Step 1 of 1: succinate--CoA ligase (ADP-forming) (EC 6.2.1.5); succinate--CoA ligase (GDP-forming) (EC 6.2.1.4). Genes: sucC (IX39_02015, A0A085Z4V3), sucD (IX39_06960, A0A085Z7H1)
  succinate + ATP + CoA = succinyl-CoA + ADP + phosphate [RHEA:17661]
  GTP + succinate + CoA = succinyl-CoA + GDP + phosphate [RHEA:22120]
